One subsystem of EMBL GEMs Leptospira kmetyi serovar Malaysia str Bejo Iso9, a genome-scale metabolic model of Leptospira kmetyi serovar Malaysia str Bejo Iso9: 3 reactions and 4 genes.
The model file names no subsystems; reactions are grouped by the subsystem or pathway that their identifiers have in BiGG, VMH, KEGG or MetaCyc, so a group may be only a fragment of its pathway.

reaction | equation | compartment | EC | gene rule | PMID
LL-diaminopimelate aminotransferase | LL-2,6-Diaminoheptanedioate + 2-Oxoglutarate -> L-Glutamate + H+ + H2O + 2,3,4,5-Tetrahydrodipicolinate | cytosol | 2.6.1.83 | WP_020985969.1 | -
Ornithine transacetylase | N2-Acetyl-L-ornithine + L-Glutamate <-> N-Acetyl-L-glutamate + Ornithine | cytosol | 2.3.1.35 | WP_010572926.1 or WP_010574416.1 | -
PUTA3 | L-Glutamate 5-semialdehyde + H2O + NAD+ -> L-Glutamate + 2 H+ + NADH | cytosol | 1.2.1.88 | WP_010575802.1 | -

Genes: WP_020985969.1, WP_010572926.1, WP_010574416.1, WP_010575802.1

Subsystem: Amino Acid Metabolism